# Glutathione metabolism - Listeria innocua (serotype 6a)
KEGG pathway lin00480
Organism: Listeria innocua (serotype 6a) (Prokaryotes > Bacteria > Bacilli > Listeria)
Derived from the reference map by orthology, which does not show that the pathway is active here.
Class: Metabolism > Metabolism of other amino acids

Glutathione biosynthesis, glutamate => glutathione (module M00118, partly present)
Step 1: L-Glutamate => gamma-L-Glutamyl-L-cysteine. ATP + L-Glutamate + L-Cysteine <=> ADP + Orthophosphate + gamma-L-Glutamyl-L-cysteine (R00894, EC 6.3.2.2). Catalysed by glutamate---cysteine ligase: lin2913.
Step 2: gamma-L-Glutamyl-L-cysteine => Glutathione. ATP + gamma-L-Glutamyl-L-cysteine + Glycine <=> ADP + Orthophosphate + Glutathione (R00497, EC 6.3.2.3). Catalysed by glutamate---cysteine ligase / glutathione synthase: lin2913.

Further reactions
NADPH + Glutathione disulfide => NADP+ + Glutathione. 2 Glutathione + NADP+ <=> Glutathione disulfide + NADPH + H+ (R00115, EC 1.8.1.7). Catalysed by glutathione reductase (NADPH): lin0906, lin1472.
Glutathione => Glutathione disulfide. Hydrogen peroxide + 2 Glutathione <=> Glutathione disulfide + 2 H2O (R00274, EC 1.11.1.9). Catalysed by glutathione peroxidase: lin0982.
NADP+ => NADPH. Isocitrate + NADP+ <=> 2-Oxoglutarate + CO2 + NADPH + H+ (R00267, EC 1.1.1.42). Catalysed by isocitrate dehydrogenase: citC.
NADP+ => NADPH. 6-Phospho-D-gluconate + NADP+ <=> D-Ribulose 5-phosphate + CO2 + NADPH + H+ (R01528, EC 1.1.1.44). Catalysed by 6-phosphogluconate dehydrogenase: lin1413.
NADP+ => NADPH. beta-D-Glucose 6-phosphate + NADP+ <=> D-Glucono-1,5-lactone 6-phosphate + NADPH + H+ (R02736, EC 1.1.1.363, 1.1.1.49). Catalysed by glucose-6-phosphate 1-dehydrogenase: lin2085.
